Organism: Catellatospora methionotrophica. Proteins placed by automatic annotation (unreviewed entries).

Member: ribonucleoside-diphosphate reductase (EC 1.17.4.1). Genes: Cme02nite_20390 (A0A8J3L356), nrdB (Cme02nite_20400, A0A8J3L8K5)
  a 2'-deoxyribonucleoside 5'-diphosphate + [thioredoxin]-disulfide + H2O = a ribonucleoside 5'-diphosphate + [thioredoxin]-dithiol [RHEA:23252]

Pathway: DNA replication (genetic information processing) in Catellatospora methionotrophica.
